UDP-N-acetyl-alpha-D-glucosamine biosynthesis in Moraxella caviae

Class: Nucleotide-sugar biosynthesis. Proteins placed by automatic annotation (unreviewed entries).

Sub-pathway: UDP-N-acetyl-alpha-D-glucosamine from N-acetyl-alpha-D-glucosamine 1-phosphate
Step 1 of 1: UDP-N-acetylglucosamine diphosphorylase (EC 2.7.7.23); glucosamine-1-phosphate N-acetyltransferase (EC 2.3.1.157). Genes: glmU (B0181_06515, A0A1T0A1F8)
  N-acetyl-alpha-D-glucosamine 1-phosphate + UTP + H(+) = UDP-N-acetyl-alpha-D-glucosamine + diphosphate [RHEA:13509]
  alpha-D-glucosamine 1-phosphate + acetyl-CoA = N-acetyl-alpha-D-glucosamine 1-phosphate + CoA + H(+) [RHEA:13725]
